Mureine biosynthesis in Rhodomicrobium vannielii ATCC 17100

Genome GCF_000166055.1 (Alphaproteobacteria); 11 of 11 orthologous groups present.

- MurA, UDP-N-acetylglucosamine enolpyruvyl transferase (COG0766; EC 2.5.1.7): RVAN_RS02730 (WP_013418235.1, 429 aa)
  phosphoenolpyruvate + UDP-N-acetyl-alpha-D-glucosamine = UDP-N-acetyl-3-O-(1-carboxyvinyl)-alpha-D-glucosamine + phosphate
- MurB, UDP-N-acetylmuramate dehydrogenase (COG0812; 1.3.1.98): RVAN_RS10625 (WP_013419722.1, 315 aa)
  UDP-N-acetyl-alpha-D-muramate + NADP(+) = UDP-N-acetyl-3-O-(1-carboxyvinyl)-alpha-D-glucosamine + NADPH + H(+)
- MurC, UDP-N-acetylmuramate-alanine ligase (COG0773; EC 6.3.2.8): RVAN_RS10630 (WP_013419723.1, 477 aa)
  UDP-N-acetyl-alpha-D-muramate + L-alanine + ATP = UDP-N-acetyl-alpha-D-muramoyl-L-alanine + ADP + phosphate + H(+)
- MurD, UDP-N-acetylmuramoylalanine-D-glutamate ligase (COG0771; EC 6.3.2.9): RVAN_RS10645 (WP_013419726.1, 470 aa)
  UDP-N-acetyl-alpha-D-muramoyl-L-alanine + D-glutamate + ATP = UDP-N-acetyl-alpha-D-muramoyl-L-alanyl-D-glutamate + ADP + phosphate + H(+)
- MurE, UDP-N-acetylmuramyl tripeptide synthase (COG0769; EC 6.3.2.13): RVAN_RS10660 (WP_041787482.1, 486 aa)
  UDP-N-acetyl-alpha-D-muramoyl-L-alanyl-D-glutamate + meso-2,6-diaminopimelate + ATP = UDP-N-acetyl-alpha-D-muramoyl-L-alanyl-gamma-D-glutamyl-meso-2,6-diaminopimelate + ADP + phosphate + H(+)
- MurF, UDP-N-acetylmuramyl pentapeptide synthase (COG0770; EC 6.3.2.10): RVAN_RS10655 (WP_013419728.1, 477 aa)
  UDP-N-acetyl-alpha-D-muramoyl-L-alanyl-gamma-D-glutamyl-L-lysine + D-alanyl-D-alanine + ATP = UDP-N-acetyl-alpha-D-muramoyl-L-alanyl-gamma-D-glutamyl-L-lysyl-D-alanyl-D-alanine + ADP + phosphate + H(+)
- Rfe, UDP-N-acetylmuramyl pentapeptide phosphotransferase/UDP-N-acetylglucosamine-1-phosphate transferase (COG0472; EC 2.7.8.13): RVAN_RS10650 (WP_013419727.1, 361 aa)
  UDP-N-acetyl-alpha-D-muramoyl-L-alanyl-gamma-D-glutamyl-L-lysyl-D-alanyl-D-alanine + di-trans,octa-cis-undecaprenyl phosphate = Mur2Ac(oyl-L-Ala-gamma-D-Glu-L-Lys-D-Ala-D-Ala)-di-trans,octa-cis-undecaprenyl diphosphate + UMP
- MurG, UDP-N-acetylglucosamine:LPS N-acetylglucosamine transferase (COG0707; EC 2.4.1.227): RVAN_RS10635 (WP_013419724.1, 376 aa)
  Mur2Ac(oyl-L-Ala-gamma-D-Glu-L-Lys-D-Ala-D-Ala)-di-trans,octa-cis-undecaprenyl diphosphate + UDP-N-acetyl-alpha-D-glucosamine = beta-D-GlcNAc-(1->4)-Mur2Ac(oyl-L-Ala-gamma-D-Glu-L-Lys-D-Ala-D-Ala)-di-trans,octa-cis-undecaprenyl diphosphate + UDP + H(+)
- MurI, Glutamate racemase (COG0796; EC 5.1.1.3): RVAN_RS04035 (WP_013418488.1, 282 aa)
  L-glutamate = D-glutamate
- DdlA, D-alanine-D-alanine ligase (COG1181; EC 6.3.2.4): RVAN_RS10620 (WP_013419721.1, 309 aa), RVAN_RS12130 (WP_013420012.1, 341 aa)
  2 D-alanine + ATP = D-alanyl-D-alanine + ADP + phosphate + H(+)
- Alr, Alanine racemase (COG0787; EC 5.1.1.1): RVAN_RS04755 (WP_245258035.1, 389 aa)
  L-alanine = D-alanine
